Organism: Candidatus Methanodesulfokora washburnensis. Proteins placed by automatic annotation (unreviewed entries).

Sub-pathway: L-homocysteine from S-adenosyl-L-homocysteine
Step 1 of 1: adenosylhomocysteinase (EC 3.13.2.1). Genes: ahcY (D6D85_05200, A0A3R9PXU5)
  S-adenosyl-L-homocysteine + H2O = L-homocysteine + adenosine [RHEA:21708]

Pathway: L-homocysteine biosynthesis (amino-acid biosynthesis) in Candidatus Methanodesulfokora washburnensis.
